A KEGG organism pathway
Organism: Bacillus rossius redtenbacheri (Eukaryotes > Animals > Insects > other Insecta)
Derived from the reference map by orthology, which does not show that the pathway is active here.

Reaction sequence 1:
(1) L-Methionine => S-Adenosyl-L-methionine. Orthophosphate + Diphosphate + S-Adenosyl-L-methionine <=> ATP + L-Methionine + H2O (R00177, EC 2.5.1.6). Catalysed by S-adenosylmethionine synthetase: 134532214, Sam-S (134533290).
(2) S-Adenosyl-L-methionine => S-Adenosyl-L-homocysteine. S-Adenosyl-L-methionine + DNA cytosine <=> S-Adenosyl-L-homocysteine + 5-Methylcytosine in DNA (R04858, EC 2.1.1.37). Catalysed by DNA (cytosine-5)-methyltransferase 1: 134533765, 134540301.
(3) S-Adenosyl-L-homocysteine => L-Homocysteine. S-Adenosyl-L-homocysteine + H2O <=> Adenosine + L-Homocysteine (R00192, EC 3.13.2.1). Catalysed by adenosylhomocysteinase: AhcyL1 (134529424), Ahcy (134540869).
(4) L-Serine + L-Homocysteine => L-Cystathionine. L-Serine + L-Homocysteine <=> L-Cystathionine + H2O (R01290, EC 4.2.1.22). Catalysed by cystathionine beta-synthase: 134535998.

Reaction sequence 2 (genes listed for only part of it):
(1) L-Methionine => S-Adenosyl-L-methionine. Reaction R00177 (134532214, Sam-S), as in step 1 of reaction sequence 1.
(2) S-Adenosyl-L-methionine => S-Adenosylmethioninamine. S-Adenosyl-L-methionine + H+ <=> S-Adenosylmethioninamine + CO2 (R00178, EC 4.1.1.50). Catalysed by S-adenosylmethionine decarboxylase: SamDC (134543114).
(3) S-Adenosylmethioninamine => 5'-Methylthioadenosine. Reaction R01920. No gene is listed for this step.
(4) 5'-Methylthioadenosine => 5-Methylthio-D-ribose. Reaction R01401. No gene is listed for this step.
(5) 5-Methylthio-D-ribose => S-Methyl-5-thio-D-ribose 1-phosphate. Reaction R04143. No gene is listed for this step.
* Alternative to steps 4-5: 5'-Methylthioadenosine => S-Methyl-5-thio-D-ribose 1-phosphate. 5'-Methylthioadenosine + Orthophosphate <=> Adenine + S-Methyl-5-thio-D-ribose 1-phosphate (R01402, EC 2.4.2.28). Catalysed by 5'-methylthioadenosine phosphorylase: 134532612.
(6) S-Methyl-5-thio-D-ribose 1-phosphate <=> S-Methyl-5-thio-D-ribulose 1-phosphate (R04420, EC 5.3.1.23). Catalysed by methylthioribose-1-phosphate isomerase: 134527666.
(7) S-Methyl-5-thio-D-ribulose 1-phosphate => 2,3-Diketo-5-methylthiopentyl-1-phosphate. S-Methyl-5-thio-D-ribulose 1-phosphate <=> 2,3-Diketo-5-methylthiopentyl-1-phosphate + H2O (R07392, EC 4.2.1.109). Catalysed by methylthioribulose-1-phosphate dehydratase: 134528242.
(8) 2,3-Diketo-5-methylthiopentyl-1-phosphate => 2-Hydroxy-3-keto-5-methylthiopentenyl-1-phosphate. Reaction R07393. No gene is listed for this step.
(9) 2-Hydroxy-3-keto-5-methylthiopentenyl-1-phosphate => 1,2-Dihydroxy-5-(methylthio)pent-1-en-3-one. Reaction R07394. No gene is listed for this step.
(10) 1,2-Dihydroxy-5-(methylthio)pent-1-en-3-one => 4-Methylthio-2-oxobutanoic acid. 1,2-Dihydroxy-5-(methylthio)pent-1-en-3-one + Oxygen <=> 4-Methylthio-2-oxobutanoic acid + Formate (R07364, EC 1.13.11.54). Catalysed by 1,2-dihydroxy-3-keto-5-methylthiopentene dioxygenase: 134536630, 134546157.
(11) 4-Methylthio-2-oxobutanoic acid => L-Methionine. 4-Methylthio-2-oxobutanoic acid + L-Glutamate <=> L-Methionine + 2-Oxoglutarate (R07396, EC 2.6.1.5). Catalysed by tyrosine aminotransferase: Tat (134539100).

Further reactions:
* L-Cystathionine => L-Homocysteine. L-Cystathionine + H2O <=> L-Homocysteine + Ammonia + Pyruvate (R01286, EC 4.4.1.13). Catalysed by kynurenine---oxoglutarate transaminase / cysteine-S-conjugate beta-lyase / glutamine---phenylpyruvate transaminase: Kyat (134542499).
* L-Cystathionine <=> L-Cysteine. L-Cystathionine + H2O <=> L-Cysteine + Ammonia + 2-Oxobutanoate (R01001, EC 4.4.1.1). Catalysed by cystathionine gamma-lyase: Cth (134527880).
* S-Adenosyl-L-methionine => S-Adenosyl-L-homocysteine. S-Adenosyl-L-methionine + Glycine <=> S-Adenosyl-L-homocysteine + Sarcosine (R00367, EC 2.1.1.20). Catalysed by glycine N-methyltransferase: 134534343.
* S-Adenosylmethioninamine => 5'-Methylthioadenosine. S-Adenosylmethioninamine + Spermidine <=> 5'-Methylthioadenosine + Spermine (R02869, EC 2.5.1.22). Catalysed by spermine synthase: Sms (134542509).
* 1,2-Dihydroxy-5-(methylthio)pent-1-en-3-one => 3-(Methylthio)propanoate. 1,2-Dihydroxy-5-(methylthio)pent-1-en-3-one + Oxygen <=> 3-(Methylthio)propanoate + Formate + CO (R07363, EC 1.13.11.53). Catalysed by 1,2-dihydroxy-3-keto-5-methylthiopentene dioxygenase: 134536630, 134546157.
* L-Homocysteine => L-Methionine. S-Methyl-L-methionine + L-Homocysteine <=> 2 L-Methionine (R11063, EC 2.1.1.10). Catalysed by homocysteine S-methyltransferase: 134534947.
* 2-Oxobutanoate <=> (S)-2-Aminobutanoate. (S)-2-Aminobutanoate + 2-Oxoglutarate <=> 2-Oxobutanoate + L-Glutamate (R10991, EC 2.6.1.42). Catalysed by branched-chain amino acid aminotransferase: Bcat (134536873).
* (S)-2-Aminobutanoate => gamma-L-Glutamyl-L-2-aminobutyrate. ATP + L-Glutamate + (S)-2-Aminobutanoate <=> ADP + Orthophosphate + gamma-L-Glutamyl-L-2-aminobutyrate (R10993, EC 6.3.2.2). Catalysed by glutamate---cysteine ligase catalytic subunit: Gclc (134532024).
* gamma-L-Glutamyl-L-2-aminobutyrate => Ophthalmate. ATP + gamma-L-Glutamyl-L-2-aminobutyrate + Glycine <=> ADP + Orthophosphate + Ophthalmate (R10994, EC 6.3.2.3). Catalysed by glutathione synthase: 134528535.
* 2-Oxobutanoate <=> (S)-2-Aminobutanoate. L-Alanine + 2-Oxobutanoate <=> Pyruvate + (S)-2-Aminobutanoate (R10992, EC 2.6.1.44). Catalysed by alanine-glyoxylate transaminase / (R)-3-amino-2-methylpropionate-pyruvate transaminase: 134537734.
* L-Cysteine <=> Pyruvate. L-Cysteine + H2O <=> Hydrogen sulfide + Pyruvate + Ammonia (R00782, EC 4.4.1.1, 4.4.1.13). Catalysed by kynurenine---oxoglutarate transaminase / cysteine-S-conjugate beta-lyase / glutamine---phenylpyruvate transaminase: Kyat; cystathionine gamma-lyase: Cth.
* L-Cysteine => 3-Sulfino-L-alanine. L-Cysteine + Oxygen <=> 3-Sulfino-L-alanine (R00893, EC 1.13.11.20). Catalysed by cysteine dioxygenase: 134528272.
* 3-Sulfino-L-alanine => 3-Sulfinylpyruvate. 3-Sulfino-L-alanine + 2-Oxoglutarate <=> 3-Sulfinylpyruvate + L-Glutamate (R02619, EC 2.6.1.1). Catalysed by aspartate aminotransferase, cytoplasmic: Got1 (134539030), 134540834; aspartate aminotransferase, mitochondrial: Got2 (134530742).
* Mercaptopyruvate => 3-Mercaptolactate. 3-Mercaptolactate + NAD+ <=> Mercaptopyruvate + NADH + H+ (R03104, EC 1.1.1.27). Catalysed by L-lactate dehydrogenase: 134529489, 134529500, 134535738, 134546160, 134546162.
* L-Cysteine <=> Mercaptopyruvate. L-Cysteine + 2-Oxoglutarate <=> Mercaptopyruvate + Glutamate (R00896, EC 2.6.1.1). Catalysed by aspartate aminotransferase, cytoplasmic: Got1, 134540834; aspartate aminotransferase, mitochondrial: Got2.
* L-Cysteate <=> 3-Sulfopyruvate. L-Cysteate + 2-Oxoglutarate <=> 3-Sulfopyruvate + L-Glutamate (R02433, EC 2.6.1.1). Catalysed by aspartate aminotransferase, cytoplasmic: Got1, 134540834; aspartate aminotransferase, mitochondrial: Got2.
* L-Cystine => Thiocysteine. L-Cystine + H2O <=> Pyruvate + Ammonia + Thiocysteine (R02408, EC 4.4.1.1, 4.4.1.13). Catalysed by kynurenine---oxoglutarate transaminase / cysteine-S-conjugate beta-lyase / glutamine---phenylpyruvate transaminase: Kyat; cystathionine gamma-lyase: Cth.
* O-Phospho-L-serine <=> 3-Phosphonooxypyruvate. O-Phospho-L-serine + 2-Oxoglutarate <=> 3-Phosphonooxypyruvate + L-Glutamate (R04173, EC 2.6.1.52). Catalysed by phosphoserine aminotransferase: 134527780.
* 3-Phosphonooxypyruvate <=> 3-Phospho-D-glycerate. 3-Phospho-D-glycerate + NAD+ <=> 3-Phosphonooxypyruvate + NADH + H+ (R01513, EC 1.1.1.95). Catalysed by D-3-phosphoglycerate dehydrogenase / 2-oxoglutarate reductase: 134542475.
* (2R)-3-Sulfolactate <=> 3-Sulfopyruvate. (2R)-3-Sulfolactate + NAD+ <=> 3-Sulfopyruvate + NADH + H+ (R07136, EC 1.1.1.37). Catalysed by malate dehydrogenase: 134530120, Mdh1 (134541230); malate dehydrogenase: Mdh2 (134529755).

Name of this pathway: Cysteine and methionine metabolism - Bacillus rossius redtenbacheri
KEGG pathway bror00270
Class: Metabolism > Amino acid metabolism

Cysteine and methionine are sulfur-containing amino acids. Cysteine is synthesized from serine through different pathways in different organism groups. In bacteria and plants, cysteine is converted from serine (via acetylserine) by transfer of hydrogen sulfide. In animals, methionine-derived homocysteine is used as sulfur source and its condensation product with serine (cystathionine) is converted to cysteine. Cysteine is metabolized to pyruvate in multiple routes. Methionine is an essential amino acid, which animals cannot synthesize. In bacteria and plants, methionine is synthesized from aspartate. S-Adenosylmethionine (SAM), synthesized from methionine and ATP, is a methyl group donor in many important transfer reactions including DNA methylation for regulation of gene expression. SAM may also be used to regenerate methionine in the methionine salvage pathway.

Modules complete in this genome:
* Methionine degradation (M00035)
* Cysteine biosynthesis, homocysteine + serine => cysteine (M00338)
